Organism: Marchantia polymorpha
Source: MapMan bin assignment (PLAZA 5.0)

Genes assigned to this bin (1):
- Mapoly0001s0090

MapMan bin: Cellular respiration > oxidative phosphorylation > NADH dehydrogenase complex > non-core modules > alpha subcomplex > component NDUFA13
Identifier: 2.4.1.4.1.10
Parent bin: Cellular respiration > oxidative phosphorylation > NADH dehydrogenase complex > non-core modules > alpha subcomplex
